MapMan bin: Protein homeostasis > ubiquitin-proteasome system > ubiquitin-fold protein deconjugation > RUB deconjugation > COP9 signalosome complex > component CSN2
Species: Triticum turgidum
Database: MapMan bin assignment (PLAZA 5.0)
Identifier: 19.2.3.3.1.2
Parent bin: Protein homeostasis > ubiquitin-proteasome system > ubiquitin-fold protein deconjugation > RUB deconjugation > COP9 signalosome complex

Genes assigned to this bin (2):
- TRITD3Av1G097790
- TRITD3Bv1G096160
